MapMan bin: Vesicle trafficking > endocytic trafficking > ESCRT-mediated sorting > ESCRT-I complex > component VPS28
Species: Miscanthus sinensis
Database: MapMan bin assignment (PLAZA 5.0)
Identifier: 22.4.1.1.2
Parent bin: Vesicle trafficking > endocytic trafficking > ESCRT-mediated sorting > ESCRT-I complex

Genes assigned to this bin (2):
- Misin05G292600
- Misin06G281600
